TWIK-releated acid-sensitive K+ channel (TASK)

Organism: Danio rerio
Source: Reactome R-DRE-1299316; GO: potassium ion transmembrane transport (GO:0071805)

Inferred computationally, by protein orthology, from the curated human pathway; names of forms and residue numbers follow that pathway's proteins.

References, PMID: 18824070

Parent pathway: Tandem pore domain potassium channels

Steps:

Step 1. Activation of TASK
K+ [cytosol] → K+ [extracellular region]
Catalysed by: TASK 1 homomer [plasma membrane], potassium channel activity
Where:
  TASK 1 homomer = complex of 2 kcnk3a
References, PMID: 18824070

Members (1): kcnk3a